Organism: Corallococcus carmarthensis. Proteins placed by automatic annotation (unreviewed entries).

Sub-pathway: adenosylcobalamin from cob(II)yrinate a,c-diamide
Step 2 of 7: corrinoid adenosyltransferase (EC 2.5.1.17). Genes: D7X32_24385 (A0A3A8JWT6)
  2 cob(II)yrinate a,c diamide + reduced [electron-transfer flavoprotein] + 2 ATP = 2 adenosylcob(III)yrinate a,c-diamide + 2 triphosphate + oxidized [electron-transfer flavoprotein] + 3 H(+) [RHEA:11528]
  2 cob(II)alamin + reduced [electron-transfer flavoprotein] + 2 ATP = 2 adenosylcob(III)alamin + 2 triphosphate + oxidized [electron-transfer flavoprotein] + 3 H(+) [RHEA:28671]

Pathway: adenosylcobalamin biosynthesis (cofactor biosynthesis) in Corallococcus carmarthensis.
